Organism: Campylobacter hyointestinalis subsp. hyointestinalis. Proteins placed by automatic annotation (unreviewed entries).

Sub-pathway: IMP from 5-formamido-1-(5-phospho-D-ribosyl)imidazole-4-carboxamide
Step 1 of 1: IMP cyclohydrolase (EC 3.5.4.10); phosphoribosylaminoimidazolecarboxamide formyltransferase (EC 2.1.2.3). Genes: purH (ERS686654_01595, A0A2S5J4C2)
  IMP + H2O = 5-formamido-1-(5-phospho-D-ribosyl)imidazole-4-carboxamide [RHEA:18445]
  (6R)-10-formyltetrahydrofolate + 5-amino-1-(5-phospho-beta-D-ribosyl)imidazole-4-carboxamide = 5-formamido-1-(5-phospho-D-ribosyl)imidazole-4-carboxamide + (6S)-5,6,7,8-tetrahydrofolate [RHEA:22192]

Sub-pathway: N(1)-(5-phospho-D-ribosyl)glycinamide from 5-phospho-alpha-D-ribose 1-diphosphate
Step 1 of 2: amidophosphoribosyltransferase (EC 2.4.2.14). Genes: purF (ERS686654_01365, A0A0S4S9Q7)
  5-phospho-beta-D-ribosylamine + L-glutamate + diphosphate = 5-phospho-alpha-D-ribose 1-diphosphate + L-glutamine + H2O [RHEA:14905]
Step 2 of 2: phosphoribosylamine--glycine ligase (EC 6.3.4.13). Genes: purD (ERS686654_01899, A0A0S4SQC4)
  5-phospho-beta-D-ribosylamine + glycine + ATP = N(1)-(5-phospho-beta-D-ribosyl)glycinamide + ADP + phosphate + H(+) [RHEA:17453]

Sub-pathway: N(2)-formyl-N(1)-(5-phospho-D-ribosyl)glycinamide from N(1)-(5-phospho-D-ribosyl)glycinamide (10-formyl THF route)
Step 1 of 1: phosphoribosylglycinamide formyltransferase 1 (EC 2.1.2.2). Genes: purN (ERS686654_00955, A0A0S4RD85)
  N(1)-(5-phospho-beta-D-ribosyl)glycinamide + (6R)-10-formyltetrahydrofolate = N(2)-formyl-N(1)-(5-phospho-beta-D-ribosyl)glycinamide + (6S)-5,6,7,8-tetrahydrofolate + H(+) [RHEA:15053]

Sub-pathway: 5-amino-1-(5-phospho-D-ribosyl)imidazole from N(2)-formyl-N(1)-(5-phospho-D-ribosyl)glycinamide
Step 1 of 2: phosphoribosylformylglycinamidine synthase (EC 6.3.5.3). Genes: purS (ERS686654_00209, A0A0S4R9Y0), purL (ERS686654_01593, A0A0S4SH41)
  N(2)-formyl-N(1)-(5-phospho-beta-D-ribosyl)glycinamide + L-glutamine + ATP + H2O = 2-formamido-N(1)-(5-O-phospho-beta-D-ribosyl)acetamidine + L-glutamate + ADP + phosphate + H(+) [RHEA:17129]
Step 1 of 2: phosphoribosylformylglycinamidine synthase (EC 6.3.5.3); glutaminase (EC 3.5.1.2). Genes: purQ (ERS686654_00210, A0A855N7Q6)
  N(2)-formyl-N(1)-(5-phospho-beta-D-ribosyl)glycinamide + L-glutamine + ATP + H2O = 2-formamido-N(1)-(5-O-phospho-beta-D-ribosyl)acetamidine + L-glutamate + ADP + phosphate + H(+) [RHEA:17129]
  L-glutamine + H2O = L-glutamate + NH4(+) [RHEA:15889]
Step 2 of 2: phosphoribosylformylglycinamidine cyclo-ligase (EC 6.3.3.1). Genes: purM (ERS686654_01028, A0A0S4RYF0)
  2-formamido-N(1)-(5-O-phospho-beta-D-ribosyl)acetamidine + ATP = 5-amino-1-(5-phospho-beta-D-ribosyl)imidazole + ADP + phosphate + H(+) [RHEA:23032]

Sub-pathway: 5-amino-1-(5-phospho-D-ribosyl)imidazole-4-carboxylate from 5-amino-1-(5-phospho-D-ribosyl)imidazole (N5-CAIR route)
Step 2 of 2: 5-(carboxyamino)imidazole ribonucleotide mutase (EC 5.4.99.18). Genes: purE (ERS686654_01703, A0A0S4R8X3)
  5-carboxyamino-1-(5-phospho-D-ribosyl)imidazole + H(+) = 5-amino-1-(5-phospho-D-ribosyl)imidazole-4-carboxylate [RHEA:13193]

Sub-pathway: 5-amino-1-(5-phospho-D-ribosyl)imidazole-4-carboxamide from 5-amino-1-(5-phospho-D-ribosyl)imidazole-4-carboxylate
Step 1 of 2: phosphoribosylaminoimidazolesuccinocarboxamide synthase (EC 6.3.2.6). Genes: purC (ERS686654_00208, A0A2S5JCC0)
  5-amino-1-(5-phospho-D-ribosyl)imidazole-4-carboxylate + L-aspartate + ATP = (2S)-2-[5-amino-1-(5-phospho-beta-D-ribosyl)imidazole-4-carboxamido]succinate + ADP + phosphate + 2 H(+) [RHEA:22628]
Step 2 of 2: adenylosuccinate lyase (EC 4.3.2.2). Genes: purB (ERS686654_01084, A0A0S4RZN3)
  N(6)-(1,2-dicarboxyethyl)-AMP = fumarate + AMP [RHEA:16853]
  (2S)-2-[5-amino-1-(5-phospho-beta-D-ribosyl)imidazole-4-carboxamido]succinate = 5-amino-1-(5-phospho-beta-D-ribosyl)imidazole-4-carboxamide + fumarate [RHEA:23920]

Sub-pathway: formate from 10-formyl-5,6,7,8-tetrahydrofolate
Step 1 of 1: formyltetrahydrofolate deformylase (EC 3.5.1.10). Genes: purU (ERS686654_00416, A0A0S4RMI2)
  (6R)-10-formyltetrahydrofolate + H2O = (6S)-5,6,7,8-tetrahydrofolate + formate + H(+) [RHEA:19833]

Pathway: IMP biosynthesis via de novo pathway (purine metabolism) in Campylobacter hyointestinalis subsp. hyointestinalis.
